Isopentenyl diphosphate biosynthesis via DXP pathway in Pedobacter petrophilus

Class: Isoprenoid biosynthesis. Proteins placed by automatic annotation (unreviewed entries).

Sub-pathway: isopentenyl diphosphate from 1-deoxy-D-xylulose 5-phosphate
Step 1 of 6: 1-deoxy-D-xylulose-5-phosphate reductoisomerase (EC 1.1.1.267). Genes: dxr (GJU39_16890, A0A7K0G316)
  2-C-methyl-D-erythritol 4-phosphate + NADP(+) = 1-deoxy-D-xylulose 5-phosphate + NADPH + H(+) [RHEA:13717]
Step 2 of 6: 2-C-methyl-D-erythritol 4-phosphate cytidylyltransferase (EC 2.7.7.60). Genes: ispD (GJU39_07745, A0A7K0FYE2)
  2-C-methyl-D-erythritol 4-phosphate + CTP + H(+) = 4-CDP-2-C-methyl-D-erythritol + diphosphate [RHEA:13429]
Step 3 of 6: 4-(cytidine 5'-diphospho)-2-C-methyl-D-erythritol kinase (EC 2.7.1.148). Genes: ispE (GJU39_03760, A0A7K0FUD4)
  4-CDP-2-C-methyl-D-erythritol + ATP = 4-CDP-2-C-methyl-D-erythritol 2-phosphate + ADP + H(+) [RHEA:18437]
Step 4 of 6: 2-C-methyl-D-erythritol 2,4-cyclodiphosphate synthase (EC 4.6.1.12). Genes: ispF (GJU39_04935, A0A7K0FV27)
  4-CDP-2-C-methyl-D-erythritol 2-phosphate = 2-C-methyl-D-erythritol 2,4-cyclic diphosphate + CMP [RHEA:23864]
Step 5 of 6: (E)-4-hydroxy-3-methylbut-2-enyl-diphosphate synthase (flavodoxin) (EC 1.17.7.3); (E)-4-hydroxy-3-methylbut-2-enyl-diphosphate synthase (ferredoxin) (EC 1.17.7.1). Genes: ispG (GJU39_01755, A0A7K0FUB6)
  (2E)-4-hydroxy-3-methylbut-2-enyl diphosphate + oxidized [flavodoxin] + H2O + 2 H(+) = 2-C-methyl-D-erythritol 2,4-cyclic diphosphate + reduced [flavodoxin] [RHEA:43604]
  (2E)-4-hydroxy-3-methylbut-2-enyl diphosphate + 2 oxidized [2Fe-2S]-[ferredoxin] + H2O = 2-C-methyl-D-erythritol 2,4-cyclic diphosphate + 2 reduced [2Fe-2S]-[ferredoxin] + H(+) [RHEA:26119]
Step 6 of 6: 4-hydroxy-3-methylbut-2-enyl diphosphate reductase (EC 1.17.7.4). Genes: ispH (GJU39_02375, A0A7K0FUC1)
  dimethylallyl diphosphate + 2 oxidized [2Fe-2S]-[ferredoxin] + H2O = (2E)-4-hydroxy-3-methylbut-2-enyl diphosphate + 2 reduced [2Fe-2S]-[ferredoxin] + 2 H(+) [RHEA:24825]
  isopentenyl diphosphate + 2 oxidized [2Fe-2S]-[ferredoxin] + H2O = (2E)-4-hydroxy-3-methylbut-2-enyl diphosphate + 2 reduced [2Fe-2S]-[ferredoxin] + 2 H(+) [RHEA:24488]
